UTP and CTP de novo biosynthesis

Organism: Cajanus Cajan
Source: PigeonpeaCyc enzyme list, placed on PMN pathways by enzyme name (computationally predicted pathway/genome database)

Identifier: PWY-7176
Pathway class: Pyrimidine Ribonucleotide De Novo Biosynthesis
Part of: superpathway of pyrimidine deoxyribonucleotides de novo biosynthesis; superpathway of pyrimidine ribonucleosides salvage; superpathway of pyrimidine ribonucleotides de novo biosynthesis; superpathway of pyrimidine nucleobases salvage
Linked pathways: UMP -> pyrimidine nucleobases salvage I -> UMP biosynthesis I; CTP -> pyrimidine deoxyribonucleotides de novo biosynthesis I
Evidence in the reference record: experimental

Summary (from the reference record of this pathway):
General Background Pyrimidine and purine nucleotides are found in all living organisms. They are essential components of nucleic acids, and play a crucial role in growth, development and reproduction, as well as in a large number of essential metabolic progressions such as interconversions from sugars to polysaccharides, glycoproteins and phospholipids [PMID 9576794, 12369616, 16024685, 16669783]. The de novo pyrimidine nucleotide biosynthetic pathway (see UMP biosynthesis I) converts hydrogencarbonate, L-glutamine, L-aspartate and 5-phospho-α-D-ribose 1-diphosphate (PRPP) to UMP (UMP). This pathway appears to be one of the most ancient biochemical pathways as it is evolutionary conserved in all species. UMP is subsequently converted to other pyrimidines, as described in this pathway. About This Pathway The de novo biosynthesis of pyrimidine nucleotides starts with UMP, and proceeds via UDP to UTP. CTP is only formed de novo by deamination of UTP. The first enzyme of the pathway, UMP kinase, catalyzes the phosphorylation of UMP to form UDP. The eukaryotic enzyme also catalyzes the phosphorylation of CMP to CDP, and was thus named UMP/CMP kinase [PMID 15604701]. The next enzyme in the pathway, nucleoside diphosphate kinase (NDK), catalyzes a reaction in which the terminal phosphate of a nucleoside-triphosphate is transferred to a nucleoside-diphosphate - in this case, the transfer of a phosphate from the purine ATP to the pyrimidine UDP, forming UTP. The enzyme has a broad substrate specificity, and is involved in the biosynthesis of several nucleoside-triphosphates, including formation of CTP from CDP. In the plant Arabidopsis thaliana the enzyme is encoded by a small gene family and has been demonstrated to mediate polar auxin transport [PMID 15927941] and interact with other proteins conferring stress tolerance [PMID 12506203]. Interconversion between thymidine and cytidine nucleotides is made possible by the glutamine (or ammonia)-dependent enzyme CTP synthase.

Reactions in order:
1. ATP + UMP => ADP + UDP (EC 2.7.4.22, 2.7.4.14; RXN-12002)
   enzyme: UMP kinase, encoded by CAJAN_36831.1, CAJAN_32812.1, CAJAN_06252.1, CAJAN_23505.1, CAJAN_48273.1, CAJAN_02432.1, CAJAN_21763.1
2. ATP + UDP => ADP + UTP (EC 2.7.4.6; UDPKIN-RXN)
   no enzyme is linked to this step in the database
3. ATP + UTP + L-glutamine + H2O => 2 H+ + ADP + phosphate + CTP + L-glutamate (EC 6.3.4.2; CTPSYN-RXN)
   enzyme: CTP synthetase, encoded by CAJAN_47997.1, CAJAN_06705.1, CAJAN_37890.1, CAJAN_46050.1

Genes (11): CAJAN_36831.1, CAJAN_32812.1, CAJAN_06252.1, CAJAN_23505.1, CAJAN_48273.1, CAJAN_02432.1, CAJAN_21763.1, CAJAN_47997.1, CAJAN_06705.1, CAJAN_37890.1, CAJAN_46050.1
